Cell cycle > interphase > DNA replication > elongation > DNA-tracking platform > PCNA sliding clamp loader complex > RFC5 component
Cyanidioschyzon merolae, MapMan bin assignment (Mercator4 X4, Ensembl Plants 39)

Identifier: 13.2.2.3.4.2.5
Parent bin: Cell cycle > interphase > DNA replication > elongation > DNA-tracking platform > PCNA sliding clamp loader complex

Genes assigned to this bin (1):
- CYME_CMO145C (replication factor C subunit 5)
